One subsystem of Photobacterium_phosphoreum_S48_bc43_testmultiplegenomes (TheMEMOLab/SalmonMicrobialGenomeAtlas_SMGA), a genome-scale metabolic model of Photobacterium phosphoreum: 4 reactions and 4 genes.

1. Dimethylallyltranstransferase, EC 2.5.1.1
   Dimethylallyl diphosphate + Isopentenyl diphosphate => Geranyl diphosphate + Diphosphate  (cytosol)
   Genes: Photobacterium_phosphoreum_S48_bc43__testmultiplegenomes.RAST.CDS.920

2. Geranyltranstransferase, EC 2.5.1.10
   Geranyl diphosphate + Isopentenyl diphosphate => Farnesyl diphosphate + Diphosphate  (cytosol)
   Genes: Photobacterium_phosphoreum_S48_bc43__testmultiplegenomes.RAST.CDS.920

3. Farnesyltranstransferase (Trans, Trans, Cis-Geranylgeranyl Diphosphate-Generating), EC 2.5.1.-
   Farnesyl diphosphate + Isopentenyl diphosphate => Diphosphate + trans,trans,cis-Geranylgeranyl diphosphate  (cytosol)
   Genes: Photobacterium_phosphoreum_S48_bc43__testmultiplegenomes.RAST.CDS.2896 or Photobacterium_phosphoreum_S48_bc43__testmultiplegenomes.RAST.CDS.2897

4. Octaprenyl pyrophosphate synthase, EC 2.5.1.90
   Farnesyl diphosphate + 5 Isopentenyl diphosphate => all-trans-Octaprenyl diphosphate + 5 Diphosphate  (cytosol)
   Genes: Photobacterium_phosphoreum_S48_bc43__testmultiplegenomes.RAST.CDS.502

Subsystem: Cholesterol metabolism